Organism: Polynucleobacter antarcticus. Proteins placed by automatic annotation (unreviewed entries).

Sub-pathway: L-leucine from 3-methyl-2-oxobutanoate
Step 1 of 4: 2-isopropylmalate synthase (EC 2.3.3.13). Genes: leuA (DCO16_04140, A0A6M9PU53)
  3-methyl-2-oxobutanoate + acetyl-CoA + H2O = (2S)-2-isopropylmalate + CoA + H(+) [RHEA:21524]
Step 2 of 4: 3-isopropylmalate dehydratase (EC 4.2.1.33). Genes: leuD (DCO16_05165, A0A6M9PSR6), leuC (DCO16_05155, A0A6M9PXD4)
  (2R,3S)-3-isopropylmalate = (2S)-2-isopropylmalate [RHEA:32287]
Step 3 of 4: 3-isopropylmalate dehydrogenase (EC 1.1.1.85). Genes: leuB (DCO16_05170, A0A6M9PPP8)
  (2R,3S)-3-isopropylmalate + NAD(+) = 4-methyl-2-oxopentanoate + CO2 + NADH [RHEA:32271]
Step 4 of 4: branched-chain-amino-acid transaminase (EC 2.6.1.42). Genes: ilvE (DCO16_09775, A0A6M9PTX7)
  L-isoleucine + 2-oxoglutarate = (S)-3-methyl-2-oxopentanoate + L-glutamate [RHEA:24801]
  L-valine + 2-oxoglutarate = 3-methyl-2-oxobutanoate + L-glutamate [RHEA:24813]
  L-leucine + 2-oxoglutarate = 4-methyl-2-oxopentanoate + L-glutamate [RHEA:18321]

Pathway: L-leucine biosynthesis (amino-acid biosynthesis) in Polynucleobacter antarcticus.
